A KEGG organism pathway
Organism: Streptococcus dentalis (Prokaryotes > Bacteria > Bacilli > Streptococcus)
Genes are placed on KEGG's reference pathway by orthology. The organism may not use every step.

[Reaction sequence 1]
1. Pyruvate + Thiamin diphosphate => 2-(alpha-Hydroxyethyl)thiamine diphosphate. Pyruvate + Thiamin diphosphate <=> 2-(alpha-Hydroxyethyl)thiamine diphosphate + CO2 (R00014, EC 1.2.4.1). Catalysed by pyruvate dehydrogenase E1 component subunit alpha: SM121_06765; pyruvate dehydrogenase E1 component subunit beta: SM121_06770.
2. 2-(alpha-Hydroxyethyl)thiamine diphosphate + Enzyme N6-(lipoyl)lysine <=> [Dihydrolipoyllysine-residue acetyltransferase] S-acetyldihydrolipoyllysine + Thiamin diphosphate (R03270, EC 1.2.4.1). Catalysed by pyruvate dehydrogenase E1 component subunit alpha: SM121_06765; pyruvate dehydrogenase E1 component subunit beta: SM121_06770.
3. [Dihydrolipoyllysine-residue acetyltransferase] S-acetyldihydrolipoyllysine => Acetyl-CoA + Enzyme N6-(dihydrolipoyl)lysine. Acetyl-CoA + Enzyme N6-(dihydrolipoyl)lysine <=> CoA + [Dihydrolipoyllysine-residue acetyltransferase] S-acetyldihydrolipoyllysine (R02569, EC 2.3.1.12). Catalysed by pyruvate dehydrogenase E2 component (dihydrolipoyllysine-residue acetyltransferase): SM121_06775.
Alternative to steps 1-3: Pyruvate => Acetyl-CoA. Pyruvate + CoA + NAD+ <=> Acetyl-CoA + CO2 + NADH + H+ (R00209, EC 1.2.1.104). Catalysed by pyruvate dehydrogenase E1 component subunit alpha: SM121_06765; pyruvate dehydrogenase E1 component subunit beta: SM121_06770; dihydrolipoyl dehydrogenase: lpdA (SM121_06780); pyruvate dehydrogenase E2 component (dihydrolipoyllysine-residue acetyltransferase): SM121_06775.
4. Enzyme N6-(dihydrolipoyl)lysine <=> Enzyme N6-(lipoyl)lysine. Enzyme N6-(dihydrolipoyl)lysine + NAD+ <=> Enzyme N6-(lipoyl)lysine + NADH + H+ (R07618, EC 1.8.1.4). Catalysed by dihydrolipoyl dehydrogenase: lpdA.

[Further reactions]
Dihydrolipoylprotein <=> Lipoylprotein. Dihydrolipoylprotein + NAD+ <=> Lipoylprotein + NADH + H+ (R03815, EC 1.8.1.4). Catalysed by dihydrolipoyl dehydrogenase: lpdA.
(R)-Lipoate => Lipoyl-AMP. ATP + (R)-Lipoate <=> Diphosphate + Lipoyl-AMP (R07770, EC 6.3.1.20). Catalysed by lipoate---protein ligase: SM121_06785.
Octanoic acid => [Lipoyl-carrier protein E2]-N6-octanoyl-L-lysine. ATP + Octanoic acid + Lipoyl-carrier protein E2 <=> [Lipoyl-carrier protein E2]-N6-octanoyl-L-lysine + AMP + Diphosphate (R12429, EC 6.3.1.20). Catalysed by lipoate---protein ligase: SM121_06785.
(R)-Lipoate => Lipoylprotein. ATP + (R)-Lipoate + Glycine cleavage system H <=> Lipoylprotein + AMP + Diphosphate (R12433, EC 6.3.1.20). Catalysed by lipoate---protein ligase: SM121_06785.
Dihydrolipoate => Dihydrolipoyl-AMP. ATP + Dihydrolipoate <=> Dihydrolipoyl-AMP + Diphosphate (R12434). Catalysed by lipoate---protein ligase: SM121_06785.
(R)-Lipoate => Enzyme N6-(lipoyl)lysine. ATP + (R)-Lipoate + Lipoyl-carrier protein E2 <=> Enzyme N6-(lipoyl)lysine + AMP + Diphosphate (R12449, EC 6.3.1.20). Catalysed by lipoate---protein ligase: SM121_06785.

The pathway described above: Lipoic acid metabolism - Streptococcus dentalis
KEGG pathway sden00785
Class: Metabolism > Metabolism of cofactors and vitamins

[Modules complete in this genome]
Pyruvate oxidation, pyruvate => acetyl-CoA (M00307)
